A KEGG organism pathway
Organism: Paraburkholderia dioscoreae (Prokaryotes > Bacteria > Betaproteobacteria > Paraburkholderia)
Genes are placed on KEGG's reference pathway by orthology. The organism may not use every step.

Reaction sequence 1
(1) Uracil <=> 5,6-Dihydrouracil. 5,6-Dihydrouracil + NAD+ <=> Uracil + NADH + H+ (R00977, EC 1.3.1.1). Catalysed by dihydropyrimidine dehydrogenase (NAD+) subunit PreT: PDMSB3_3006; dihydropyrimidine dehydrogenase (NAD+) subunit PreA: yeiA (PDMSB3_3005).
(2) 5,6-Dihydrouracil <=> 3-Ureidopropionate. 5,6-Dihydrouracil + H2O <=> 3-Ureidopropionate (R02269, EC 3.5.2.2). Catalysed by dihydropyrimidinase: dht (PDMSB3_3003).
(3) 3-Ureidopropionate => beta-Alanine. 3-Ureidopropionate + H2O <=> beta-Alanine + CO2 + Ammonia (R00905, EC 3.5.1.6). Catalysed by beta-ureidopropionase / N-carbamoyl-L-amino-acid hydrolase: hyuC (PDMSB3_0524.1), PDMSB3_2854.1, hyuC (PDMSB3_3007).
(4) New starting compound: Thymine <=> (R)-5,6-Dihydrothymine. (R)-5,6-Dihydrothymine + NAD+ <=> Thymine + NADH + H+ (R11026, EC 1.3.1.1). Catalysed by dihydropyrimidine dehydrogenase (NAD+) subunit PreT: PDMSB3_3006; dihydropyrimidine dehydrogenase (NAD+) subunit PreA: yeiA.
(5) (R)-5,6-Dihydrothymine <=> (R)-3-Ureidoisobutyrate. (R)-5,6-Dihydrothymine + H2O <=> (R)-3-Ureidoisobutyrate (R03055, EC 3.5.2.2). Catalysed by dihydropyrimidinase: dht.
(6) (R)-3-Ureidoisobutyrate => (R)-3-Amino-2-methylpropanoate. (R)-3-Ureidoisobutyrate + H2O <=> (R)-3-Amino-2-methylpropanoate + CO2 + Ammonia (R04666, EC 3.5.1.6). Catalysed by beta-ureidopropionase / N-carbamoyl-L-amino-acid hydrolase: hyuC, PDMSB3_2854.1.

Reaction sequence 2
(1) UDP => dUDP. dUDP + Thioredoxin disulfide + H2O <=> Thioredoxin + UDP (R02018, EC 1.17.4.1). Catalysed by ribonucleoside-diphosphate reductase alpha chain: PDMSB3_1384.1, nrdA (PDMSB3_3854); ribonucleoside-diphosphate reductase beta chain: nrdB (PDMSB3_3853).
(2) dUDP <=> dUTP. ATP + dUDP <=> ADP + dUTP (R02331, EC 2.7.4.6). Catalysed by nucleoside-diphosphate kinase: ndk (PDMSB3_2828).
(3) dUTP => dUMP. dUTP + H2O <=> dUMP + Diphosphate (R02100, EC 3.6.1.23). Catalysed by dUTP diphosphatase: dut (PDMSB3_3560).
(4) dUMP => dTMP. dUMP + 5,10-Methylenetetrahydrofolate <=> Dihydrofolate + dTMP (R02101, EC 2.1.1.45). Catalysed by thymidylate synthase: thyA (PDMSB3_3262).
(5) dTMP => dTDP. ATP + dTMP <=> ADP + dTDP (R02094, EC 2.7.4.9). Catalysed by dTMP kinase: tmk (PDMSB3_2064).
(6) dTDP <=> dTTP. ATP + dTDP <=> ADP + dTTP (R02093, EC 2.7.4.6). Catalysed by nucleoside-diphosphate kinase: ndk.

Reaction sequence 3
(1) UMP <=> UDP. ATP + UMP <=> ADP + UDP (R00158, EC 2.7.4.22). Catalysed by uridylate kinase: pyrH (PDMSB3_2591).
(2) UDP <=> UTP. ATP + UDP <=> ADP + UTP (R00156, EC 2.7.4.6). Catalysed by nucleoside-diphosphate kinase: ndk.
(3) UTP => CTP. ATP + UTP + Ammonia <=> ADP + Orthophosphate + CTP (R00571, EC 6.3.4.2). Catalysed by CTP synthase: pyrG (PDMSB3_2847). Alternatively: ATP + UTP + L-Glutamine + H2O <=> ADP + Orthophosphate + CTP + L-Glutamate (R00573, EC 6.3.4.2). Catalysed by CTP synthase: pyrG.
(4) CTP <=> CDP. ATP + CDP <=> ADP + CTP (R00570, EC 2.7.4.6). Catalysed by nucleoside-diphosphate kinase: ndk.

Reaction sequence 4
(1) ADP => dADP. dADP + Thioredoxin disulfide + H2O <=> Thioredoxin + ADP (R02017, EC 1.17.4.1). Catalysed by ribonucleoside-diphosphate reductase alpha chain: PDMSB3_1384.1, nrdA; ribonucleoside-diphosphate reductase beta chain: nrdB.
(2) dADP => dATP. ATP + dADP <=> ADP + dATP (R01137, EC 2.7.4.6). Catalysed by nucleoside-diphosphate kinase: ndk.
(3) New starting compound: GDP => dGDP. dGDP + Thioredoxin disulfide + H2O <=> GDP + Thioredoxin (R02019, EC 1.17.4.1). Catalysed by ribonucleoside-diphosphate reductase alpha chain: PDMSB3_1384.1, nrdA; ribonucleoside-diphosphate reductase beta chain: nrdB.
(4) dGDP => dGTP. ATP + dGDP <=> ADP + dGTP (R01857, EC 2.7.4.6). Catalysed by nucleoside-diphosphate kinase: ndk.
(5) New starting compound: CDP => dCDP. dCDP + Thioredoxin disulfide + H2O <=> Thioredoxin + CDP (R02024, EC 1.17.4.1). Catalysed by ribonucleoside-diphosphate reductase alpha chain: PDMSB3_1384.1, nrdA; ribonucleoside-diphosphate reductase beta chain: nrdB.
(6) dCDP <=> dCTP. ATP + dCDP <=> ADP + dCTP (R02326, EC 2.7.4.6). Catalysed by nucleoside-diphosphate kinase: ndk.
(7) New starting compound: UDP => dUDP. Reaction R02018 (PDMSB3_1384.1, nrdA, nrdB), as in step 1 of reaction sequence 2.
(8) dUDP <=> dUTP. Reaction R02331 (ndk), as in step 2 of reaction sequence 2.

Reaction sequence 5
(1) L-Glutamine => Carbamoyl phosphate. 2 ATP + L-Glutamine + HCO3- + H2O <=> 2 ADP + Orthophosphate + L-Glutamate + Carbamoyl phosphate (R00575, EC 6.3.5.5). Catalysed by carbamoyl-phosphate synthase large subunit: carB (PDMSB3_3168); carbamoyl-phosphate synthase small subunit: carA (PDMSB3_3169).
(2) Carbamoyl phosphate => N-Carbamoyl-L-aspartate. Carbamoyl phosphate + L-Aspartate <=> Orthophosphate + N-Carbamoyl-L-aspartate (R01397, EC 2.1.3.2). Catalysed by aspartate carbamoyltransferase catalytic subunit: pyrB (PDMSB3_0748), PDMSB3_1005.1.
(3) N-Carbamoyl-L-aspartate <=> (S)-Dihydroorotate. (S)-Dihydroorotate + H2O <=> N-Carbamoyl-L-aspartate (R01993, EC 3.5.2.3). Catalysed by dihydroorotase: pyrC (PDMSB3_0749), PDMSB3_2058.1, pyrC (PDMSB3_3768).
(4) (S)-Dihydroorotate <=> Orotate. (S)-Dihydroorotate + Quinone <=> Orotate + Hydroquinone (R01868, EC 1.3.5.2). Catalysed by dihydroorotate dehydrogenase: pyrD (PDMSB3_1827). Alternatively: (S)-Dihydroorotate + NAD+ <=> Orotate + H+ + NADH (R01869, EC 1.3.1.14). Catalysed by dihydroorotate dehydrogenase electron transfer subunit: PDMSB3_0224; dihydroorotate dehydrogenase (NAD+) catalytic subunit: pyrD (PDMSB3_0225).
(5) Orotate + 5-Phospho-alpha-D-ribose 1-diphosphate <=> Orotidine 5'-phosphate. Orotidine 5'-phosphate + Diphosphate <=> Orotate + 5-Phospho-alpha-D-ribose 1-diphosphate (R01870, EC 2.4.2.10). Catalysed by orotate phosphoribosyltransferase: pyrE (PDMSB3_4123).
(6) Orotidine 5'-phosphate => UMP. Orotidine 5'-phosphate <=> UMP + CO2 (R00965, EC 4.1.1.23). Catalysed by orotidine-5'-phosphate decarboxylase: pyrF (PDMSB3_3822).

Further reactions
3-Oxopropanoate => 3-Hydroxypropanoate. 3-Hydroxypropanoate + NADP+ <=> 3-Oxopropanoate + NADPH + H+ (R09289, EC 1.1.1.-). Catalysed by 3-hydroxypropanoate dehydrogenase: rutE (PDMSB3_1203.1); 3-hydroxy acid dehydrogenase / malonic semialdehyde reductase: ydfG (PDMSB3_0624).
Uracil => UMP. UMP + Diphosphate <=> Uracil + 5-Phospho-alpha-D-ribose 1-diphosphate (R00966, EC 2.4.2.9). Catalysed by uracil phosphoribosyltransferase: upp (PDMSB3_1272); pyrimidine operon attenuation protein / uracil phosphoribosyltransferase: pyrR (PDMSB3_0747).
UMP => Uridine. UMP + H2O <=> Uridine + Orthophosphate (R00963, EC 3.1.3.5). Catalysed by 5'-nucleotidase: PDMSB3_0480; 5'/3'-nucleotidase: surE (PDMSB3_1944).
dUMP => dUDP. ATP + dUMP <=> ADP + dUDP (R02098, EC 2.7.4.9). Catalysed by dTMP kinase: tmk.
dUMP => Deoxyuridine. dUMP + H2O <=> Deoxyuridine + Orthophosphate (R02102, EC 3.1.3.5). Catalysed by 5'-nucleotidase: PDMSB3_0480; 5'/3'-nucleotidase: surE.
dTMP => Thymidine. dTMP + H2O <=> Thymidine + Orthophosphate (R01569, EC 3.1.3.5). Catalysed by 5'-nucleotidase: PDMSB3_0480; 5'/3'-nucleotidase: surE.
dTTP => dTMP. dTTP + H2O <=> dTMP + Diphosphate (R11323, EC 3.6.1.-). Catalysed by nucleoside triphosphate pyrophosphatase: yhdE (PDMSB3_1265).
UTP => UMP. UTP + H2O <=> UMP + Diphosphate (R00662, EC 3.6.1.-). Catalysed by nucleoside triphosphate pyrophosphatase: yhdE; UTP pyrophosphatase: ygjP (PDMSB3_2941).
CTP => CMP. CTP + H2O <=> CMP + Diphosphate (R00515, EC 3.6.1.-). Catalysed by nucleoside triphosphate pyrophosphatase: yhdE.
Cytosine => Uracil. Cytosine + H2O <=> Uracil + Ammonia (R00974, EC 3.5.4.1). Catalysed by cytosine/creatinine deaminase: codA (PDMSB3_2887).
CMP => Cytidine. CMP + H2O <=> Cytidine + Orthophosphate (R00511, EC 3.1.3.5). Catalysed by 5'-nucleotidase: PDMSB3_0480; 5'/3'-nucleotidase: surE.
CMP <=> CDP. ATP + CMP <=> ADP + CDP (R00512, EC 2.7.4.25). Catalysed by CMP/dCMP kinase: cmk (PDMSB3_3307).
dCMP => Deoxycytidine. dCMP + H2O <=> Deoxycytidine + Orthophosphate (R01664, EC 3.1.3.5). Catalysed by 5'-nucleotidase: PDMSB3_0480; 5'/3'-nucleotidase: surE.
dCMP <=> dCDP. ATP + dCMP <=> ADP + dCDP (R01665, EC 2.7.4.25). Catalysed by CMP/dCMP kinase: cmk.
2'-Deoxy-5-hydroxymethylcytidine-5'-diphosphate => 2'-Deoxy-5-hydroxymethylcytidine-5'-triphosphate. 2'-Deoxy-5-hydroxymethylcytidine-5'-diphosphate + ATP <=> 2'-Deoxy-5-hydroxymethylcytidine-5'-triphosphate + ADP (R00139, EC 2.7.4.6). Catalysed by nucleoside-diphosphate kinase: ndk.
Deoxycytidine => Deoxyuridine. Deoxycytidine + H2O <=> Deoxyuridine + Ammonia (R02485, EC 3.5.4.5). Catalysed by cytidine deaminase: cdd (PDMSB3_2648.1).
dCTP => dUTP. dCTP + H2O <=> dUTP + Ammonia (R02325, EC 3.5.4.13). Catalysed by dCTP deaminase: dcd (PDMSB3_0899).
Cytidine => Uridine. Cytidine + H2O <=> Uridine + Ammonia (R01878, EC 3.5.4.5). Catalysed by cytidine deaminase: cdd.
5-Methylcytosine => Thymine. 5-Methylcytosine + H2O <=> Thymine + Ammonia (R01411, EC 3.5.4.1). Catalysed by cytosine/creatinine deaminase: codA.
3'-UMP => Uridine. 3'-UMP + H2O <=> Uridine + Orthophosphate (R01877, EC 3.1.3.6). Catalysed by 5'/3'-nucleotidase: surE.
3'-CMP => Cytidine. 3'-CMP + H2O <=> Cytidine + Orthophosphate (R02370, EC 3.1.3.6). Catalysed by 5'/3'-nucleotidase: surE.

Compounds on the reference map, across all species
UDP; DNA; RNA; CMP; CTP; L-Glutamine; UTP; Urea; beta-Alanine; UMP; Uracil; CDP; 5-Phospho-alpha-D-ribose 1-diphosphate; Carbamoyl phosphate; Thymine; Thymidine; 3-Oxopropanoate; dCMP; Orotate; Uridine; (S)-Dihydroorotate; dTDP; dTMP; dUMP; Cytosine; Malonate; 5,6-Dihydrouracil; N-Carbamoyl-L-aspartate; dCTP; dTTP; dUTP; Cytidine; Deoxyuridine; 2-Deoxy-D-ribose 1-phosphate; dCDP; Barbiturate; Deoxycytidine; 3',5'-Cyclic CMP; 3-Hydroxypropanoate; Orotidine 5'-phosphate; Pseudouridine 5'-phosphate; (R)-3-Amino-2-methylpropanoate; dUDP; 3'-UMP; Carbamate; Pseudouridine; Methylmalonate; 2',3'-Cyclic CMP; 2',3'-Cyclic UMP; 5-Methylcytosine; 3-Ureidopropionate; 5-Hydroxymethyldeoxycytidylate; 5-Methylbarbiturate; 3'-CMP; P1,P4-Bis(5'-uridyl) tetraphosphate; 2'-Deoxy-5-hydroxymethylcytidine-5'-diphosphate; 2'-Deoxy-5-hydroxymethylcytidine-5'-triphosphate; 3-Oxo-3-ureidopropanoate; (Z)-3-Ureidoacrylate peracid; (Z)-3-Peroxyaminoacrylate; Aminoacrylate; Ureidoacrylate; 3-Oxo-3-ureidoisobutyrate; (R)-5,6-Dihydrothymine; (R)-3-Ureidoisobutyrate; 3',5'-Cyclic UMP

Name of this pathway: Pyrimidine metabolism - Paraburkholderia dioscoreae
KEGG pathway pdio00240
Class: Metabolism > Nucleotide metabolism

Modules complete in this genome
Pyrimidine degradation, uracil => beta-alanine, thymine => 3-aminoisobutanoate (M00046)
Pyrimidine ribonucleotide biosynthesis, UMP => UDP/UTP,CDP/CTP (M00052)
Deoxyribonucleotide biosynthesis, ADP/GDP/CDP/UDP => dATP/dGTP/dCTP/dUTP (M00053)
Pyrimidine deoxyribonucleotide biosynthesis, UDP => dTTP (M00938)

Related pathways
Pentose phosphate pathway; Arginine biosynthesis; Alanine, aspartate and glutamate metabolism; Valine, leucine and isoleucine degradation; beta-Alanine metabolism
